Organism: Pelagimonas phthalicica. Proteins placed by automatic annotation (unreviewed entries).

Sub-pathway: (S)-malate from isocitrate
Step 2 of 2: malate synthase (EC 2.3.3.9). Genes: glcB (TRP8649_02090, A0A238JBD3)
  glyoxylate + acetyl-CoA + H2O = (S)-malate + CoA + H(+) [RHEA:18181]

Pathway: glyoxylate cycle (carbohydrate metabolism) in Pelagimonas phthalicica.
